Molybdopterin biosynthesis in Ralstonia pseudosolanacearum GMI1000

Class: Cofactor biosynthesis. Proteins placed by automatic annotation (unreviewed entries).

Member: molybdopterin adenylyltransferase (EC 2.7.7.75). Genes: mog (RSc0943, Q8Y0V0)
  molybdopterin + ATP + H(+) = adenylyl-molybdopterin + diphosphate [RHEA:31331]
Member: molybdopterin molybdotransferase (EC 2.10.1.1). Genes: moeA2 (RSc1330, Q8XZR5), moeA1 (RSc1037, Q8Y0K6)
  adenylyl-molybdopterin + molybdate = Mo-molybdopterin + AMP + H(+) [RHEA:35047]
